L-proline biosynthesis in Parolsenella catena

Class: Amino-acid biosynthesis. Proteins placed by automatic annotation (unreviewed entries).

Sub-pathway: L-glutamate 5-semialdehyde from L-glutamate
Step 1 of 2: glutamate 5-kinase (EC 2.7.2.11). Genes: proB (Pcatena_08510, A0A3G9K7F7)
  L-glutamate + ATP = L-glutamyl 5-phosphate + ADP [RHEA:14877]
Step 2 of 2: glutamate-5-semialdehyde dehydrogenase (EC 1.2.1.41). Genes: proA (Pcatena_08500, A0A3G9JXZ5)
  L-glutamate 5-semialdehyde + phosphate + NADP(+) = L-glutamyl 5-phosphate + NADPH + H(+) [RHEA:19541]

Sub-pathway: L-proline from L-glutamate 5-semialdehyde
Step 1 of 1: pyrroline-5-carboxylate reductase (EC 1.5.1.2). Genes: proC (Pcatena_06490, A0A3G9K5H8)
  L-proline + NAD(+) = (S)-1-pyrroline-5-carboxylate + NADH + 2 H(+) [RHEA:14105]
  L-proline + NADP(+) = (S)-1-pyrroline-5-carboxylate + NADPH + 2 H(+) [RHEA:14109]
